A KEGG organism pathway
Organism: Anaplasma ovis (Prokaryotes > Bacteria > Alphaproteobacteria > Anaplasma)
Genes are placed on KEGG's reference pathway by orthology. The organism may not use every step.

[Reactions]
  1D-myo-Inositol 3-phosphate => myo-Inositol. 1D-myo-Inositol 3-phosphate + H2O <=> myo-Inositol + Orthophosphate (R01187, EC 3.1.3.25). Catalysed by myo-inositol-1(or 4)-monophosphatase: AOV_01595.
  Inositol 1-phosphate => myo-Inositol. Inositol 1-phosphate + H2O <=> myo-Inositol + Orthophosphate (R01185, EC 3.1.3.25). Catalysed by myo-inositol-1(or 4)-monophosphatase: AOV_01595.
  Glycerone phosphate => D-Glyceraldehyde 3-phosphate. D-Glyceraldehyde 3-phosphate <=> Glycerone phosphate (R01015, EC 5.3.1.1). Catalysed by triosephosphate isomerase (TIM): tpiA (AOV_01940).
  myo-Inositol 4-phosphate => myo-Inositol. myo-Inositol 4-phosphate + H2O <=> myo-Inositol + Orthophosphate (R01186, EC 3.1.3.25). Catalysed by myo-inositol-1(or 4)-monophosphatase: AOV_01595.

This pathway is Inositol phosphate metabolism - Anaplasma ovis.
KEGG pathway aoh00562
Class: Metabolism > Carbohydrate metabolism
